Organism: Actinokineospora alba. Proteins placed by automatic annotation (unreviewed entries).

Sub-pathway: IMP from 5-formamido-1-(5-phospho-D-ribosyl)imidazole-4-carboxamide
Step 1 of 1: IMP cyclohydrolase (EC 3.5.4.10); phosphoribosylaminoimidazolecarboxamide formyltransferase (EC 2.1.2.3). Genes: purH (SAMN05192558_12237, A0A1H0WJQ3)
  IMP + H2O = 5-formamido-1-(5-phospho-D-ribosyl)imidazole-4-carboxamide [RHEA:18445]
  (6R)-10-formyltetrahydrofolate + 5-amino-1-(5-phospho-beta-D-ribosyl)imidazole-4-carboxamide = 5-formamido-1-(5-phospho-D-ribosyl)imidazole-4-carboxamide + (6S)-5,6,7,8-tetrahydrofolate [RHEA:22192]

Sub-pathway: N(1)-(5-phospho-D-ribosyl)glycinamide from 5-phospho-alpha-D-ribose 1-diphosphate
Step 1 of 2: amidophosphoribosyltransferase (EC 2.4.2.14). Genes: purF (SAMN05192558_106208, A0A1H0PNY5)
  5-phospho-beta-D-ribosylamine + L-glutamate + diphosphate = 5-phospho-alpha-D-ribose 1-diphosphate + L-glutamine + H2O [RHEA:14905]
Step 2 of 2: phosphoribosylamine--glycine ligase (EC 6.3.4.13). Genes: purD (SAMN05192558_106258, A0A1H0PSS3)
  5-phospho-beta-D-ribosylamine + glycine + ATP = N(1)-(5-phospho-beta-D-ribosyl)glycinamide + ADP + phosphate + H(+) [RHEA:17453]

Sub-pathway: N(2)-formyl-N(1)-(5-phospho-D-ribosyl)glycinamide from N(1)-(5-phospho-D-ribosyl)glycinamide (10-formyl THF route)
Step 1 of 1: phosphoribosylglycinamide formyltransferase 1 (EC 2.1.2.2). Genes: purN (SAMN05192558_12238, A0A1H0WJB0)
  N(1)-(5-phospho-beta-D-ribosyl)glycinamide + (6R)-10-formyltetrahydrofolate = N(2)-formyl-N(1)-(5-phospho-beta-D-ribosyl)glycinamide + (6S)-5,6,7,8-tetrahydrofolate + H(+) [RHEA:15053]

Sub-pathway: 5-amino-1-(5-phospho-D-ribosyl)imidazole from N(2)-formyl-N(1)-(5-phospho-D-ribosyl)glycinamide
Step 1 of 2: phosphoribosylformylglycinamidine synthase (EC 6.3.5.3). Genes: purL (SAMN05192558_106229, A0A1H0PQK2), purS (SAMN05192558_106231, A0A1H0PS92)
  N(2)-formyl-N(1)-(5-phospho-beta-D-ribosyl)glycinamide + L-glutamine + ATP + H2O = 2-formamido-N(1)-(5-O-phospho-beta-D-ribosyl)acetamidine + L-glutamate + ADP + phosphate + H(+) [RHEA:17129]
Step 1 of 2: phosphoribosylformylglycinamidine synthase (EC 6.3.5.3); glutaminase (EC 3.5.1.2). Genes: purQ (SAMN05192558_106230, A0A1H0PS44)
  N(2)-formyl-N(1)-(5-phospho-beta-D-ribosyl)glycinamide + L-glutamine + ATP + H2O = 2-formamido-N(1)-(5-O-phospho-beta-D-ribosyl)acetamidine + L-glutamate + ADP + phosphate + H(+) [RHEA:17129]
  L-glutamine + H2O = L-glutamate + NH4(+) [RHEA:15889]
Step 2 of 2: phosphoribosylformylglycinamidine cyclo-ligase (EC 6.3.3.1). Genes: purM (SAMN05192558_106207, A0A1H0PNS4)
  2-formamido-N(1)-(5-O-phospho-beta-D-ribosyl)acetamidine + ATP = 5-amino-1-(5-phospho-beta-D-ribosyl)imidazole + ADP + phosphate + H(+) [RHEA:23032]

Sub-pathway: 5-amino-1-(5-phospho-D-ribosyl)imidazole-4-carboxylate from 5-amino-1-(5-phospho-D-ribosyl)imidazole (N5-CAIR route)
Step 1 of 2: 5-(carboxyamino)imidazole ribonucleotide synthase (EC 6.3.4.18). Genes: purK (SAMN05192558_11118, A0A1H0U996)
  5-amino-1-(5-phospho-beta-D-ribosyl)imidazole + hydrogencarbonate + ATP = 5-carboxyamino-1-(5-phospho-D-ribosyl)imidazole + ADP + phosphate + 2 H(+) [RHEA:19317]
Step 2 of 2: 5-(carboxyamino)imidazole ribonucleotide mutase (EC 5.4.99.18). Genes: purE (SAMN05192558_11119, A0A1H0U8T4)
  5-carboxyamino-1-(5-phospho-D-ribosyl)imidazole + H(+) = 5-amino-1-(5-phospho-D-ribosyl)imidazole-4-carboxylate [RHEA:13193]

Sub-pathway: 5-amino-1-(5-phospho-D-ribosyl)imidazole-4-carboxamide from 5-amino-1-(5-phospho-D-ribosyl)imidazole-4-carboxylate
Step 1 of 2: phosphoribosylaminoimidazolesuccinocarboxamide synthase (EC 6.3.2.6). Genes: purC (SAMN05192558_106239, A0A1H0PS61)
  5-amino-1-(5-phospho-D-ribosyl)imidazole-4-carboxylate + L-aspartate + ATP = (2S)-2-[5-amino-1-(5-phospho-beta-D-ribosyl)imidazole-4-carboxamido]succinate + ADP + phosphate + 2 H(+) [RHEA:22628]
Step 2 of 2: adenylosuccinate lyase (EC 4.3.2.2). Genes: SAMN05192558_106242 (A0A1H0PRG3)
  N(6)-(1,2-dicarboxyethyl)-AMP = fumarate + AMP [RHEA:16853]
  (2S)-2-[5-amino-1-(5-phospho-beta-D-ribosyl)imidazole-4-carboxamido]succinate = 5-amino-1-(5-phospho-beta-D-ribosyl)imidazole-4-carboxamide + fumarate [RHEA:23920]

Sub-pathway: formate from 10-formyl-5,6,7,8-tetrahydrofolate
Step 1 of 1: formyltetrahydrofolate deformylase (EC 3.5.1.10). Genes: purU (SAMN05192558_10641, A0A1H0PCA6)
  (6R)-10-formyltetrahydrofolate + H2O = (6S)-5,6,7,8-tetrahydrofolate + formate + H(+) [RHEA:19833]

Pathway: IMP biosynthesis via de novo pathway (purine metabolism) in Actinokineospora alba.
